# Systemic lupus erythematosus - Ailuropoda melanoleuca (giant panda)
KEGG pathway aml05322
Organism: Ailuropoda melanoleuca (giant panda) (Eukaryotes > Animals > Mammals > Carnivora)
Derived from the reference map by orthology, which does not show that the pathway is active here.
Class: Human Diseases > Immune disease

Interactions and regulation (reference wiring, genes placed by orthology):
The complex of C1S + C1QA/C1QB/C1QC + C1R activates the complex of C4A + C2.
The complex of C4A + C2 activates C3.
CD80/CD86 activates CD28.
100463634 [MHC2] group (100463634 [MHC2], 100463773 [MHC2], 100464025 [MHC2], 100464279 [MHC2], 100464393 [MHC2], 100464636 [MHC2], 100464780 [MHC2], 100477284 [MHC2], 100478290 [MHC2], 100478546 [MHC2], 100484974 [MHC2]) activates 100478379 [TRAV]/105234922 [TRAV]/100477837 [TRBV].
CD40LG activates CD40.

Genes:
100464917: cathepsin G-like [K01319; EC 3.4.21.20]
117797265: cathepsin G-like isoform X1 [K01319; EC 3.4.21.20]
105234312: neutrophil elastase-like [K01327; EC 3.4.21.37]
C1R (100472269): complement C1r subcomponent-like [K01330; EC 3.4.21.41]
C1S (100472516): complement C1s subcomponent-like [K01331; EC 3.4.21.42]
C2 (100474163): complement C2-like [K01332; EC 3.4.21.43]
TNF (100471563): tumor necrosis factor-like [K03156]
CD40 (100476345): tumor necrosis factor receptor superfamily member 5-like [K03160]
CD40LG (100467917): CD40 ligand-like [K03161]
C1QA (100465747): complement C1q subcomponent subunit A-like [K03986]
C1QB (100466574): complement C1q subcomponent subunit B-like [K03987]
C1QC (100466162): complement C1q subcomponent subunit C-like [K03988]
C4A (100475765): complement component 4B (Chido blood group) [K03989]
C3 (100472549): complement C3-like [K03990]
C5 (100483168): complement component 5 [K03994]
C6 (100469180): complement component C6-like [K03995]
C7 (100471278): complement component 7 [K03996]
C8A (100479782): complement component 8, alpha polypeptide [K03997]
C8B (100475113): complement component 8, beta polypeptide [K03998]
C8G (100476098): complement component C8 gamma chain isoform X1 [K03999]
C9 (100463539): complement component C9-like [K04000]
IFNG (100462659): interferon, gamma [K04687]
GRIN2A (100469843): glutamate [NMDA] receptor subunit epsilon-1-like [K05209]
GRIN2B (100466153): glutamate [NMDA] receptor subunit epsilon-2-like [K05210]
CD80 (100480227): t-lymphocyte activation antigen CD80-like [K05412]
CD86 (100483382): t-lymphocyte activation antigen CD86-like [K05413]
IL10 (100481671): interleukin-10-like [K05443]
ACTN4 (100467263): alpha-actinin-4-like [K05699]
ACTN1 (100472341): alpha-actinin-1-like [K05699]
ACTN2 (100481134): actinin, alpha 2 [K05699]
ACTN3 (100481456): alpha-actinin-3-like [K05699]
100481923: low affinity immunoglobulin gamma Fc region receptor III-A-like [K06463]
CD28 (100477902): t-cell-specific surface glycoprotein CD28-like [K06470]
FCGR1A (100471819): high affinity immunoglobulin gamma Fc receptor I-like [K06498]
100463634: LOW QUALITY PROTEIN: HLA class II histocompatibility antigen, DP beta 1 chain [K06752]
100463773: SLA class II histocompatibility antigen [K06752]
100464025: LOW QUALITY PROTEIN: SLA class II histocompatibility antigen, DQ haplotype C alpha chain [K06752]
100464279: HLA class II histocompatibility antigen [K06752]
100464393: HLA class II histocompatibility antigen [K06752]
100464636: HLA class II histocompatibility antigen [K06752]
100464780: DLA class II histocompatibility antigen [K06752]
100477284: HLA class II histocompatibility antigen [K06752]
100478290: HLA class II histocompatibility antigen [K06752]
100478546: DLA class II histocompatibility antigen, DR-1 beta chain-like [K06752]
100484974: HLA class II histocompatibility antigen [K06752]
TRIM21 (100477603): E3 ubiquitin-protein ligase TRIM21 isoform X2 [K10651; EC 2.3.2.27]
100478379: uncharacterized LOC100478379 [K10784]
105234922: M1-specific T cell receptor alpha chain isoform X1 [K10784]
100477837: t-cell receptor beta chain T17T-22-like [K10785]
SNRPB (100466329): small nuclear ribonucleoprotein-associated protein B'-like [K11086]
SNRPD1 (100471718): small nuclear ribonucleoprotein Sm D1-like [K11087]
117798794: small nuclear ribonucleoprotein Sm D1-like [K11087]
SNRPD3 (100477663): small nuclear ribonucleoprotein Sm D3-like [K11088]
RO60 (100484700): 60 kDa SS-A/Ro ribonucleoprotein [K11089]
SSB (100471589): lupus La protein [K11090]
H2AX (100463612): histone H2AX [K11251]
100463617: histone H2A-Bbd type 2/3 [K11251]
100464863: histone H2A type 1-E [K11251]
100465190: histone H2A type 1 [K11251]
100465694: LOW QUALITY PROTEIN: histone H2A type 1-H [K11251]
100465958: histone H2A type 2-B [K11251]
100466194: LOW QUALITY PROTEIN: histone H2A type 1 [K11251]
100466373: histone H2A type 2-C [K11251]
H2AC12 (100466688): LOW QUALITY PROTEIN: histone H2A type 1-H [K11251]
MACROH2A1 (100466888): core histone macro-H2A.1 isoform X2 [K11251]
100467187: histone H2A type 1-E [K11251]
100467516: histone H2A-Bbd type 1 [K11251]
100468629: LOW QUALITY PROTEIN: histone H2A type 1-E [K11251]
H2AB2 (100477187): histone H2A-Bbd type 2/3 [K11251]
100478013: histone H2A.Z [K11251]
H2AZ2 (100479502): histone H2A.V isoform X1 [K11251]
H2AJ (100479700): histone H2A.J [K11251]
100480781: histone H2A type 1-D [K11251]
100482073: histone H2A type 1-H [K11251]
100482328: LOW QUALITY PROTEIN: histone H2A type 1-A [K11251]
H2AC25 (100482551): histone H2A type 3 [K11251]
MACROH2A2 (100482816): core histone macro-H2A.2 [K11251]
100483293: histone H2A type 1-E [K11251]
100483791: histone H2A type 1-H [K11251]
100484819: histone H2A-Bbd type 2/3 [K11251]
105238125: histone H2A-like [K11251]
105241088: histone H2A type 1-E [K11251]
H2AL3 (109490384): histone H2A-Bbd type 1 [K11251]
117794999: histone H2A type 1-E [K11251]
117804403: histone H2A.Z [K11251]
100464112: histone H2B type 1-C/E/F/G/I [K11252]
100464188: LOW QUALITY PROTEIN: histone H2B type 1-C/E/F/G/I [K11252]
100465442: histone H2B type 1-C/E/F/G/I [K11252]
100466624: histone H2B type 2-E [K11252]
100466870: histone H2B type 1-M [K11252]
100467119: histone H2B type 1-C/E/F/G/I [K11252]
100467125: histone H2B type 1-J [K11252]
100467440: histone H2B type 1-C/E/F/G/I [K11252]
100467878: histone H2B type 1-C/E/F/G/I [K11252]
100468151: histone H2B type 1-A [K11252]
100468404: histone H2B type 1-A [K11252]
100468878: histone H2B type 1-C/E/F/G/I [K11252]
100469194: histone H2B type 1-K [K11252]
100469449: LOW QUALITY PROTEIN: histone H2B type 1-K [K11252]
100470211: histone H2B type 1-C/E/F/G/I [K11252]
100470965: late histone H2B.L4 [K11252]
100471469: LOW QUALITY PROTEIN: histone H2B type 1-K [K11252]
100481255: histone H2B subacrosomal variant [K11252]
100481535: histone H2B type 1-C/E/F/G/I [K11252]
100481966: uncharacterized protein LOC100481966 [K11252]
100482301: histone H2B type 3-B [K11252]
100483305: histone H2B type 3-A [K11252]
100483542: histone H2B type 1-C/E/F/G/I [K11252]
100484046: histone H2B type 2-E [K11252]
105234948: histone H2B type 2-F [K11252]
H2BK1 (105235968): late histone H2B.L4 [K11252]
H2BC3 (109491083): histone H2B type 1-B [K11252]
100464611: uncharacterized protein LOC100464611 [K11253]
100468125: LOW QUALITY PROTEIN: histone H3.1 [K11253]
H3-3B (100470602): histone H3.3A [K11253]
100471070: histone H3 [K11253]
100471714: LOW QUALITY PROTEIN: histone H3 [K11253]
H3-3A (100476918): histone H3.3A [K11253]
H3C2 (100480024): histone H3.1 [K11253]
100482789: histone H3.1 [K11253]
H3-4 (100482800): histone H3.1 [K11253]
109490817: histone H3.1 [K11253]
117802187: histone H3.1 [K11253]
117802188: histone H3.1 [K11253]
117802189: histone H3.1 [K11253]
117802192: histone H3.1 [K11253]
117803471: histone H3.3A-like [K11253]
100464367: histone H4 [K11254]
100465110: histone H4 [K11254]
100465943: histone H4 [K11254]
100466939: histone H4 [K11254]
100468944: histone H4 [K11254]
100471319: histone H4 [K11254]
H4C2 (100479771): histone H4 [K11254]
H4C3 (100481285): histone H4 [K11254]
100482289: histone H4 [K11254]
100482539: histone H4 [K11254]
H4C16 (117795041): histone H4 [K11254]
117802190: histone H4 [K11254]
117802250: histone H4 [K11254]
